S-adenosyl-L-methionine biosynthesis in Cyanobacterium aponinum PCC 10605

Class: Amino-acid biosynthesis. Proteins placed by automatic annotation (unreviewed entries).

Sub-pathway: S-adenosyl-L-methionine from L-methionine
Step 1 of 1: methionine adenosyltransferase (EC 2.5.1.6). Genes: metK (Cyan10605_3394, K9Z8B5)
  L-methionine + ATP + H2O = S-adenosyl-L-methionine + phosphate + diphosphate [RHEA:21080]
